Phosphatidylglycerol biosynthesis in Trichuris muris

Class: Phospholipid metabolism. Proteins placed by automatic annotation (unreviewed entries).

Sub-pathway: phosphatidylglycerol from CDP-diacylglycerol
Step 1 of 2: CDP-diacylglycerol--glycerol-3-phosphate 1-phosphatidyltransferase (EC 2.7.8.5). Genes: A0A5S6QRB5
  a CDP-1,2-diacyl-sn-glycerol + sn-glycerol 3-phosphate = a 1,2-diacyl-sn-glycero-3-phospho-(1'-sn-glycero-3'-phosphate) + CMP + H(+) [RHEA:12593]
